# Protein modification > phosphorylation > protein serine/threonine phosphatase superfamily > PPP Fe-Zn-dependent phosphatase families > PP1-class phosphatase

Organism: Marchantia polymorpha
Source: MapMan bin assignment (PLAZA 5.0)

Genes assigned to this bin (2):
- Mapoly0037s0039
- Mapoly0127s0029

Identifier: 18.4.25.1.1
Parent bin: Protein modification > phosphorylation > protein serine/threonine phosphatase superfamily > PPP Fe-Zn-dependent phosphatase families
